Energy Metabolism in Desulfosporosinus youngiae DSM 17734
Subsystem of EMBL GEMs Desulfosporosinus youngiae DSM 17734, a genome-scale metabolic model of Desulfosporosinus youngiae DSM 17734. It holds 10 reactions and 11 genes.
The model file names no subsystems; reactions are grouped by the subsystem or pathway that their identifiers have in BiGG, VMH, KEGG or MetaCyc, so a group may be only a fragment of its pathway.

1. Menaquinone:FAD oxidoreductase
   FADH2 + Menaquinone 8 -> FAD + Menaquinol 8  (cytosol)
   Genes: WP_007783748.1 and WP_007784195.1 and WP_007784196.1

2. Quinon:iron(III) oxidoreductase
   2 Fe3+ [extracellular space] + Ubiquinol [cytosol] -> 2 Fe2+ [extracellular space] + 2 H+ [extracellular space] + Ubiquinone [cytosol]

3. Flavodoxin : nadp reductase
   2 Flavodoxin reduced + H+ + NADH + 2 NADP+ <-> 2 Flavodoxin semi oxidized + NAD+ + 2 NADPH  (cytosol)

4. NADH dehydrogenase
   3 H+ [cytosol] + NADH [cytosol] + Ubiquinone [cytosol] -> NAD+ [cytosol] + 2 H+ [extracellular space] + Ubiquinol [cytosol]
   Genes: WP_007779130.1 or WP_007783548.1

5. Succinate dehydrogenase cytochrome b
   FADH2 + Ubiquinone -> FAD + Ubiquinol  (cytosol)
   Genes: WP_007782797.1

6. Ferredoxin NADH linked hydrogenase
   3 H+ + NADH + Ferredoxin (reduced form 4:2) -> 2 H2 + NAD+ + Ferredoxin (oxidized form 4:2)  (cytosol)
   Genes: WP_007779127.1 and WP_007779130.1 and WP_007779133.1

7. Ferredoxin NADPH linked hydrogenase
   2 H2 + NADP+ + Ferredoxin (oxidized form 4:2) <-> 3 H+ + NADPH + Ferredoxin (reduced form 4:2)  (cytosol)
   Genes: WP_007779127.1 and WP_007779130.1 and WP_007779133.1

8. NAD:FAD oxidoreductase
   FADH2 + 2 NAD+ + Ferredoxin (reduced form 4:2) <-> FAD + 2 NADH + Ferredoxin (oxidized form 4:2)  (cytosol)
   Genes: WP_007784195.1 and WP_007784196.1

9. Rubredoxin oxidoreductase
   NADH + 2 Rubredoxin oxidized -> H+ + NAD+ + 2 Rubredoxin reduced  (cytosol)
   Genes: (WP_007784579.1 and WP_007785553.1) or (WP_007784823.1 and WP_007785553.1)

10. Rubredoxin oxygen reductase
   4 H+ + O2 + 4 Rubredoxin reduced -> 2 H2O + 4 Rubredoxin oxidized  (cytosol)